A KEGG organism pathway
Organism: Candidatus Kaiserbacteria bacterium NC_groundwater_79_Ag_B-0.1um_58_26 (Prokaryotes > Bacteria > Bacteria incertae sedis > Bacteria candidate phyla)
Genes are placed on KEGG's reference pathway by orthology. The organism may not use every step.

Reaction sequence 1 (genes listed for only part of it)
(1) Ammonia => L-Glutamine. Reaction R00253. No gene is listed for this step.
(2) L-Glutamine => Carbamoyl phosphate. 2 ATP + L-Glutamine + HCO3- + H2O <=> 2 ADP + Orthophosphate + L-Glutamate + Carbamoyl phosphate (R00575, EC 6.3.5.5). Catalysed by carbamoyl-phosphate synthase large subunit: carB (HYS26_03415); carbamoyl-phosphate synthase small subunit: carA (HYS26_03410).
(3) Carbamoyl phosphate => L-Citrulline. Reaction R01398. No gene is listed for this step.
(4) L-Citrulline => N-(L-Arginino)succinate. ATP + L-Citrulline + L-Aspartate <=> AMP + Diphosphate + N-(L-Arginino)succinate (R01954, EC 6.3.4.5). Catalysed by argininosuccinate synthase: HYS26_03580.
(5) N-(L-Arginino)succinate => L-Arginine. N-(L-Arginino)succinate <=> Fumarate + L-Arginine (R01086, EC 4.3.2.1). Catalysed by argininosuccinate lyase: argH (HYS26_03560).
(6) L-Arginine => CO2 + Ammonia. L-Arginine + 2 H2O <=> L-Ornithine + CO2 + 2 Ammonia (R13308, EC 3.5.3.27). Catalysed by arginine dihydrolase: HYS26_03575.

Further reactions
* L-Glutamate <=> Ammonia. L-Glutamate + NAD+ + H2O <=> 2-Oxoglutarate + Ammonia + NADH + H+ (R00243, EC 1.4.1.3). Catalysed by glutamate dehydrogenase (NAD(P)+): HYS26_03635.
* L-Glutamate <=> Ammonia. L-Glutamate + NADP+ + H2O <=> 2-Oxoglutarate + Ammonia + NADPH + H+ (R00248, EC 1.4.1.3). Catalysed by glutamate dehydrogenase (NAD(P)+): HYS26_03635.
* L-Glutamine => Ammonia. L-Glutamine + H2O <=> L-Glutamate + Ammonia (R00256, EC 3.5.1.2, 6.3.5.5). Catalysed by carbamoyl-phosphate synthase large subunit: carB; carbamoyl-phosphate synthase small subunit: carA; phosphoribosylformylglycinamidine synthase subunit PurQ / glutaminase: purQ (HYS26_02410).
* 2-Oxoglutarate => L-Glutamate. L-Aspartate + 2-Oxoglutarate <=> Oxaloacetate + L-Glutamate (R00355, EC 2.6.1.1). Catalysed by aspartate aminotransferase: HYS26_02520.

The pathway described above: Arginine biosynthesis - Candidatus Kaiserbacteria bacterium NC_groundwater_79_Ag_B-0.1um_58_26
KEGG pathway kbn00220
Class: Metabolism > Amino acid metabolism
